Organism: Erigeron canadensis
Source: MapMan bin assignment (PLAZA 5.0)

Genes assigned to this bin (8):
ECA233G1614, ECA233G3879, ECA236G4941, ECA247G0875, ECA247G2162, ECA247G2818, ECA247G3643, ECA248G1717

MapMan bin: Cell cycle organisation > organelle division > mitochondrion and peroxisome division > DRP3-recruiting factor (FIS1)
Identifier: 13.6.2.2
Parent bin: Cell cycle organisation > organelle division > mitochondrion and peroxisome division
